AMP biosynthesis via de novo pathway in Companilactobacillus nantensis DSM 16982

Class: Purine metabolism. Proteins placed by automatic annotation (unreviewed entries).

Sub-pathway: AMP from IMP
Step 1 of 2: adenylosuccinate synthase (EC 6.3.4.4). Genes: purA (FD31_GL000577, A0A0R1WLG6)
  IMP + L-aspartate + GTP = N(6)-(1,2-dicarboxyethyl)-AMP + GDP + phosphate + 2 H(+) [RHEA:15753]
Step 2 of 2: adenylosuccinate lyase (EC 4.3.2.2). Genes: FD31_GL001144 (A0A0R1WMU5)
  N(6)-(1,2-dicarboxyethyl)-AMP = fumarate + AMP [RHEA:16853]
  (2S)-2-[5-amino-1-(5-phospho-beta-D-ribosyl)imidazole-4-carboxamido]succinate = 5-amino-1-(5-phospho-beta-D-ribosyl)imidazole-4-carboxamide + fumarate [RHEA:23920]
